FoF1-type ATP synthase in Moorella thermoacetica DSM 2955

Genome GCF_001267435.1 (Clostridia); 9 of 12 orthologous groups present.

- AtpA, FoF1-type ATP synthase, alpha subunit (COG0056; EC 7.1.2.2): MOTHA_RS12300 (WP_011393857.1, 507 aa)
  ATP + H2O + 4 H(+)(in) = ADP + phosphate + 5 H(+)(out)
- AtpD, FoF1-type ATP synthase, beta subunit (COG0055; EC 7.1.2.2): MOTHA_RS12290 (WP_011393855.1, 462 aa)
  ATP + H2O + 4 H(+)(in) = ADP + phosphate + 5 H(+)(out)
- AtpG, FoF1-type ATP synthase, gamma subunit (COG0224; EC 7.1.2.2): MOTHA_RS12295 (WP_011393856.1, 282 aa)
  ATP + H2O + 4 H(+)(in) = ADP + phosphate + 5 H(+)(out)
- AtpH, FoF1-type ATP synthase, delta subunit (COG0712; EC 7.1.2.2): MOTHA_RS12305 (WP_011393858.1, 178 aa)
  ATP + H2O + 4 H(+)(in) = ADP + phosphate + 5 H(+)(out)
- AtpC, FoF1-type ATP synthase, epsilon subunit (COG0355; EC 7.1.2.2): MOTHA_RS12285 (WP_025773532.1, 134 aa)
  ATP + H2O + 4 H(+)(in) = ADP + phosphate + 5 H(+)(out)
- AtpB, FoF1-type ATP synthase, membrane subunit a (COG0356; EC 7.1.2.2): MOTHA_RS12320 (WP_196768272.1, 227 aa)
  ATP + H2O + 4 H(+)(in) = ADP + phosphate + 5 H(+)(out)
- AtpF, FoF1-type ATP synthase, membrane subunit b or b' (COG0711; EC 7.1.2.2): MOTHA_RS12310 (WP_011393859.1, 168 aa)
  ATP + H2O + 4 H(+)(in) = ADP + phosphate + 5 H(+)(out)
- AtpE, FoF1-type ATP synthase, membrane subunit c/Archaeal/vacuolar-type H+-ATPase, subunit K (COG0636; EC 7.1.2.2): MOTHA_RS12315 (WP_011393860.1, 74 aa)
  ATP + H2O + 4 H(+)(in) = ADP + phosphate + 5 H(+)(out)
- AtpZ, FoF1-type ATP synthase AtpZ/Atp1/AtpQ subunit, putative Ca2+/Mg2+ transporter (COG5336; EC 7.1.2.2): MOTHA_RS12330 (WP_011393863.1, 90 aa)
  ATP + H2O + 4 H(+)(in) = ADP + phosphate + 5 H(+)(out)
Not found in this genome: AtpI (COG3312), Atp1 (COG5756), AtpR (COG5757)
